Aminoacyl-tRNA synthetases in Candidatus Profftia tarda

Genome GCF_904848675.1 (Gammaproteobacteria); 19 of 26 orthologous groups present.

- AlaS, Alanyl-tRNA synthetase (COG0013; EC 6.1.1.7): KTT71_RS00755 (WP_216782581.1, 884 aa)
- AsnS, Aspartyl/asparaginyl-tRNA synthetase (COG0017; EC 6.1.1.22): KTT71_RS00555 (WP_216782549.1, 466 aa)
- ArgS, Arginyl-tRNA synthetase (COG0018; EC 6.1.1.19): KTT71_RS02580 (WP_216782304.1, 576 aa)
- AspS, Aspartyl-tRNA synthetase (COG0173; EC 6.1.1.12): KTT71_RS02605 (WP_216782308.1, 594 aa)
- CysS, Cysteinyl-tRNA synthetase (COG0215; EC 6.1.1.16): KTT71_RS00300 (WP_216782507.1, 461 aa)
- GlyS, Glycyl-tRNA synthetase beta subunit (COG0751; EC 6.1.1.14): KTT71_RS02880 (WP_216782349.1, 689 aa)
- GlyQ, Glycyl-tRNA synthetase alpha subunit (COG0752; EC 6.1.1.14): KTT71_RS02885 (WP_216782350.1, 305 aa)
- HisS, Histidyl-tRNA synthetase (COG0124; EC 6.1.1.21): KTT71_RS03060 (WP_216782379.1, 424 aa)
- IleS, Isoleucyl-tRNA synthetase (COG0060; EC 6.1.1.5): KTT71_RS03140 (WP_216782393.1, 952 aa)
- LeuS, Leucyl-tRNA synthetase (COG0495; EC 6.1.1.4): KTT71_RS02185 (WP_216782231.1, 860 aa)
- LysU, Lysyl-tRNA synthetase (class II) (COG1190; EC 6.1.1.6): KTT71_RS00310 (WP_216782509.1, 505 aa)
- PheS, Phenylalanyl-tRNA synthetase alpha subunit (COG0016; EC 6.1.1.20): KTT71_RS01670 (WP_216782147.1, 327 aa)
- PheT, Phenylalanyl-tRNA synthetase beta subunit (COG0072; EC 6.1.1.20): KTT71_RS01665 (WP_216782146.1, 795 aa)
- ProS, Prolyl-tRNA synthetase (COG0442; EC 6.1.1.15): KTT71_RS00320 (WP_216782717.1, 572 aa)
- SerS, Seryl-tRNA synthetase (COG0172; EC 6.1.1.11): KTT71_RS03450 (WP_216782448.1, 431 aa)
- TrpS, Tryptophanyl-tRNA synthetase (COG0180; EC 6.1.1.2): KTT71_RS00705 (WP_216782573.1, 332 aa)
- TyrS, Tyrosyl-tRNA synthetase (COG0162; EC 6.1.1.1): KTT71_RS02060 (WP_216782211.1, 424 aa)
- ThrS, Threonyl-tRNA synthetase (COG0441; EC 6.1.1.3): KTT71_RS01690 (WP_216782150.1, 645 aa)
- ValS, Valyl-tRNA synthetase (COG0525; EC 6.1.1.9): KTT71_RS01080 (WP_216782634.1, 951 aa)
Not found in this genome: GatA (COG0154), GatB (COG0064), GatC (COG0721), GRS1 (COG0423), LysS (COG1384), MetG (COG0143), SepRS (COG2024)
